Purine metabolism in Penicillium griseofulvum
Subsystem of Pgriseofulvum (Penicillium-GEMs), a genome-scale metabolic model of Penicillium griseofulvum. It holds 14 reactions and 23 genes.
The model file names no subsystems; reactions are grouped by the subsystem or pathway that their identifiers have in BiGG, VMH, KEGG or MetaCyc, so a group may be only a fragment of its pathway.

reaction | equation | compartment | EC | gene rule | PMID
GUANYLCYC-RXN: no name GUANYLCYC-RXN | GTP <-> diphosphate + cyclic-GMP | CCO-CYTOSOL | - | KXG48343.1 | -
35-CYCLIC-GMP-PHOSPHODIESTERASE-RXN: no name _35-CYCLIC-GMP-PHOSPHODIESTERASE-RXN | H2O + cyclic-GMP -> H+ + GMP | CCO-CYTOSOL | - | KXG50578.1 | -
GUANOSINE-DIPHOSPHATASE-RXN: no name ENZRXN-21414 | H2O + GDP <-> GMP + phosphate + H+ | CCO-CYTOSOL | - | KXG48629.1 | -
3.1.4.17-RXN: no name _3.1.4.17-RXN | H2O + a nucleoside cyclic 3',5'-monophosphate -> H+ + a nucleoside 5'-monophosphate | CCO-CYTOSOL | - | KXG53493.1 | -
ADENYLATECYC-RXN: no name ADENYLATECYC-ENZRXN | ATP <-> cyclic-AMP + diphosphate | CCO-CYTOSOL | - | KXG48343.1 | -
RXN0-5038: no name ENZRXN0-6155 | H2O + cyclic-AMP -> AMP + H+ | CCO-CYTOSOL | - | KXG50578.1 | -
RXN-10862: no name ENZRXN-19615 | ADP + H2O <-> phosphate + AMP + H+ | CCO-CYTOSOL | - | KXG53952.1 | -
RXN-14120: no name RXN-14120 | IDP + ATP <-> ITP + ADP | CCO-CYTOSOL | - | KXG49586.1 | -
RXN0-6382: no name ENZRXN0-7315 | ITP + H2O <-> diphosphate + IMP + H+ | CCO-CYTOSOL | - | KXG52359.1 | -
DGTPTRIPHYDRO-RXN: no name DGTPTRIPHYDRO-ENZRXN | dGTP + H2O -> H+ + PPPi + 2'-deoxyguanosine | CCO-CYTOSOL | - | KXG50491.1 | -
PURINE-NUCLEOSIDASE-RXN: no name ENZRXN-18868 | a purine ribonucleoside + H2O -> a purine base + D-ribofuranose | CCO-CYTOSOL | - | KXG49030.1 | -
RXN-11109: no name ENZRXN0-8123 | H2O + ATP + wound RNA <-> an unwound RNA + phosphate + ADP + H+ | CCO-CYTOSOL | - | KXG45280.1 or KXG45620.1 or KXG45832.1 or KXG46145.1 or KXG46325.1 or KXG47118.1 or KXG49433.1 or KXG51417.1 or KXG52607.1 or KXG52886.1 or KXG53087.1 or KXG53921.1 or KXG54138.1 | -
RXN0-1061: no name RXN0-1061 | an unfolded protein + H2O + ATP <-> ADP + H+ + phosphate + a protein | CCO-CYTOSOL | - | KXG50304.1 | -
RXN0-385: no name RXN0-385 | H2O + dGTP -> diphosphate + dGMP + H+ | CCO-CYTOSOL | - | KXG52359.1 | -

Genes: KXG50578.1, KXG48343.1, KXG53493.1, KXG52359.1, KXG53952.1, KXG49586.1, KXG50491.1, KXG49030.1, KXG48629.1, KXG45280.1, KXG45620.1, KXG45832.1, KXG46145.1, KXG46325.1, KXG47118.1, KXG49433.1, KXG51417.1, KXG52607.1, KXG52886.1, KXG53087.1, KXG53921.1, KXG54138.1, KXG50304.1